Cysteine Metabolism in Mesorhizobium ciceri biovar biserrulae WSM1271
Subsystem of EMBL GEMs Mesorhizobium ciceri biovar biserrulae WSM1271, a genome-scale metabolic model of Mesorhizobium ciceri biovar biserrulae WSM1271. It holds 12 reactions and 25 genes.
The model file names no subsystems; reactions are grouped by the subsystem or pathway that their identifiers have in BiGG, VMH, KEGG or MetaCyc, so a group may be only a fragment of its pathway.

- Cys-Gly + H2O -> L-Cysteine + Glycine in the cytosol. Alanyl aminopeptidase (cys-gly) (EC 3.4.13.18), encoded by YP_004143898.1 or YP_004144023.1 or YP_004145077.1.
- O-Acetyl-L-serine + Reduced thioredoxin + Thiosulfate <-> Acetate + L-Cysteine + H+ + Sulfite + Oxidized thioredoxin in the cytosol. Cysteine synthase  Thiosulfate (EC 2.5.1.47, 2.5.1.49, 4.2.99.8), encoded by YP_004139965.1.
- L-Cysteine + H2O -> Hydrogen sulfide + Ammonium + Pyruvate in the cytosol. Cysteine Desulfhydrase (EC 4.4.1.8), encoded by YP_004142314.1 or YP_004143819.1 or YP_004144878.1.
- O-Acetyl-L-serine + Hydrogen sulfide -> Acetate + L-Cysteine + H+ in the cytosol. Cysteine synthase (EC 2.5.1.65), encoded by YP_004139965.1 or YP_004139992.1 or YP_004142842.1 or YP_004143587.1.
- O-Acetyl-L-serine + Hydrogen sulfide -> Acetate + L-Cysteine in the cytosol. Cysteine synthase (EC 2.5.1.47, 2.5.1.65), encoded by YP_004139965.1.
- ATP + GTP + H2O + Sulfate -> Adenosine 5'-phosphosulfate + GDP + Phosphate + Diphosphate in the cytosol. Sulfate adenyltransferase (EC 2.7.7.4), encoded by YP_004142794.1 or (YP_004139390.1 and YP_004144108.1) or (YP_004140047.1 and YP_004144108.1).
- Adenosine 5'-phosphosulfate + ATP -> ADP + H+ + 3'-Phosphoadenylyl sulfate in the cytosol. Adenylyl-sulfate kinase (EC 2.7.1.25), encoded by YP_004139449.1.
- 3'-Phosphoadenylyl sulfate + Reduced thioredoxin -> 2 H+ + Adenosine 3',5'-bisphosphate + Sulfite + Oxidized thioredoxin in the cytosol. Phosphoadenylyl-sulfate reductase (thioredoxin) (EC 1.8.4.8), encoded by YP_004139679.1 or YP_004140924.1.
- H2O + Adenosine 3',5'-bisphosphate -> AMP + Phosphate in the cytosol. 3',5'-bisphosphate nucleotidase (EC 3.1.3.7), encoded by YP_004142669.1 or YP_004143737.1 or YP_004144106.1.
- Glutaredoxin (reduced) + 3'-Phosphoadenylyl sulfate -> Glutaredoxin (oxidized) + 2 H+ + Adenosine 3',5'-bisphosphate + Sulfite in the cytosol. Phosphoadenylyl-sulfate reductase (glutaredoxin) (EC 1.8.4.8), encoded by YP_004140809.1 or YP_004143525.1.
- Acetyl-CoA + L-Serine <-> O-Acetyl-L-serine + CoA in the cytosol. Serine O-acetyltransferase (EC 2.3.1.30), encoded by YP_004142703.1 or YP_004143545.1.
- O-Acetyl-L-serine + Thiosulfate -> Acetate + S-Sulfo-L-cysteine in the cytosol. O-acetyl-L-serine sulfhydrylase (EC 2.5.1.47), encoded by YP_004139965.1 or YP_004141162.1.